EMBL GEMs Paraburkholderia megapolitana LMG 23650: Transport, Outer Membrane Porin
Organism: Paraburkholderia megapolitana LMG 23650
98 reactions and 5 genes.
The model file names no subsystems; reactions are grouped by the subsystem or pathway that their identifiers have in BiGG, VMH, KEGG or MetaCyc, so a group may be only a fragment of its pathway.

reaction | equation | compartment | EC | gene rule | PMID
3hoxpactex: 3 hydroxyphenylacetic acid transport via diffusion extracellular to periplasm | 3 Hydroxyphenylacetic acid [extracellular space] ⇌ 3 Hydroxyphenylacetic acid [periplasm] | several | - | WP_091017101.1 | -
ACGAtex: N-Acetyl-D-glucosamine transport via diffusion (extracellular to periplasm) | N-Acetyl-D-glucosamine [extracellular space] ⇌ N-Acetyl-D-glucosamine [periplasm] | several | - | - | -
ACtex: Acetate transport via diffusion (extracellular to periplasm) | Acetate [extracellular space] ⇌ Acetate [periplasm] | several | - | WP_091010849.1 | -
ADEtex: Adenine transport via diffusion (extracellular to periplasm) | Adenine [extracellular space] ⇌ Adenine [periplasm] | several | - | - | -
AGMtex: Agmatine transport via diffusion (extracellular to periplasm) | Agmatine [extracellular space] ⇌ Agmatine [periplasm] | several | - | - | -
AKGtex: Alpha-ketoglutarate transport via diffusion (extracellular to periplasm) | 2-Oxoglutarate [extracellular space] ⇌ 2-Oxoglutarate [periplasm] | several | - | - | -
ALLTNtex: Allantoin transport via diffusion (extracellular to periplasm) | Allantoin [extracellular space] ⇌ Allantoin [periplasm] | several | - | - | -
ASO3tex: Arsenite transport via diffusion (extracellular to periplasm) | Arsenite [extracellular space] ⇌ Arsenite [periplasm] | several | - | - | -
BUTSO3tex: Butanesulfonate transport via diffusion (extracellular to periplasm) | Butanesulfonate [extracellular space] ⇌ Butanesulfonate [periplasm] | several | - | WP_091010849.1 | -
BUTtex: Butyrate transport via diffusion (extracellular to periplasm) | Butyrate (n-C4:0) [extracellular space] ⇌ Butyrate (n-C4:0) [periplasm] | several | - | WP_091010849.1 | -
CA2tex: Calcium (Ca+2) transport via diffusion (extracellular to periplasm) | Calcium [extracellular space] ⇌ Calcium [periplasm] | several | 3.6.3.8 | WP_091010849.1 | -
CD2tex: Cadmium (Cd+2) transport via diffusion (extracellular to periplasm) | Cadmium [extracellular space] ⇌ Cadmium [periplasm] | several | - | WP_091010849.1 | -
CHLtex: Choline transport via diffusion (extracellular to periplasm) | Choline [extracellular space] ⇌ Choline [periplasm] | several | - | - | -
CITtex: Citrate transport via diffusion (extracellular to periplasm) | Citrate [extracellular space] ⇌ Citrate [periplasm] | several | - | - | -
CLBtex: Cellobiose transport transport via diffusion extracellular to periplasm | Cellobiose [extracellular space] ⇌ Cellobiose [periplasm] | several | - | WP_091017101.1 | -
CLBtpp: Cellobiose transport via permease | Cellobiose [periplasm] → Cellobiose [cytosol] | several | - | - | -
CLtex: Chloride (Cl-1) transport via diffusion (extracellular to periplasm) | Chloride [extracellular space] ⇌ Chloride [periplasm] | several | - | WP_091010849.1 | -
CO2tex: CO2 transport via diffusion (extracellular to periplasm) | CO2 [extracellular space] ⇌ CO2 [periplasm] | several | - | WP_091010849.1 | -
COBALT2tex: Cobalt (Co+2) transport via diffusion (extracellular to periplasm) | Co2+ [extracellular space] ⇌ Co2+ [periplasm] | several | - | WP_091010849.1 | -
CU2tex: Copper (Cu+2) transport via diffusion (extracellular to periplasm) | Cu2+ [extracellular space] ⇌ Cu2+ [periplasm] | several | - | WP_091010849.1 | -
CUtex: Copper (Cu+1) transport via diffusion (extracellular to periplasm) | Cu+ [extracellular space] ⇌ Cu+ [periplasm] | several | - | WP_091010849.1 | -
DARBtex: D-arabinose transport via diffusion (extracellular to periplasm) | D Arabinose [extracellular space] ⇌ D Arabinose [periplasm] | several | - | WP_091017101.1 | -
DCAtex: Decanoate transport via diffusion (extracellular to periplasm) | Decanoate (n-C10:0) [extracellular space] ⇌ Decanoate (n-C10:0) [periplasm] | several | - | - | -
DDGLCNtex: 2-dehydro-3-deoxy-D-gluconate transport via diffusion (extracellular to periplasm) | 2-Dehydro-3-deoxy-D-gluconate [extracellular space] ⇌ 2-Dehydro-3-deoxy-D-gluconate [periplasm] | several | - | - | -
D_LACtex: D-lactate transport via diffusion (extracellular to periplasm) | D-Lactate [extracellular space] ⇌ D-Lactate [periplasm] | several | - | - | -
ETHSO3tex: Ethanesulfonate transport via diffusion (extracellular to periplasm) | Ethanesulfonate [extracellular space] ⇌ Ethanesulfonate [periplasm] | several | - | WP_091010849.1 | -
ETOHtex: Ethanol transport via diffusion (extracellular to periplasm) | Ethanol [extracellular space] ⇌ Ethanol [periplasm] | several | - | WP_091010849.1 | -
FE2tex: Iron (II) transport via diffusion (extracellular to periplasm) | Fe2+ [extracellular space] ⇌ Fe2+ [periplasm] | several | - | WP_091010849.1 | -
FE3tex: Iron (III) transport via diffusion (extracellular to periplasm) | Fe3+ [extracellular space] ⇌ Fe3+ [periplasm] | several | - | WP_091010849.1 | -
FORtex: Formate transport via diffusion (extracellular to periplasm) | Formate [extracellular space] ⇌ Formate [periplasm] | several | - | WP_091010849.1 | -
FUMtex: Fumarate transport via diffusion (extracellular to periplasm) | Fumarate [extracellular space] ⇌ Fumarate [periplasm] | several | - | - | -
G3PCtex: Glycero-3-phosphocholine transport via diffusion (extracellular to periplasm) | Sn-Glycero-3-phosphocholine [extracellular space] ⇌ Sn-Glycero-3-phosphocholine [periplasm] | several | - | - | -
G3PItex: Glycero-3-phospho-1-inositol transport via diffusion (extracellular to periplasm) | Sn-Glycero-3-phospho-1-inositol [extracellular space] ⇌ Sn-Glycero-3-phospho-1-inositol [periplasm] | several | - | - | -
G3PStex: Glycerophosphserine transport via diffusion (extracellular to periplasm) | Glycerophosphoserine [extracellular space] ⇌ Glycerophosphoserine [periplasm] | several | - | - | -
GALCTNtex: D-galactonate transport via diffusion (extracellular to periplasm) | D-Galactonate [extracellular space] ⇌ D-Galactonate [periplasm] | several | - | - | -
GALCTtex: D-galactarte transport via diffusion (extracellular to periplasm) | D-Galactarate [extracellular space] ⇌ D-Galactarate [periplasm] | several | - | - | -
GALURtex: D-galacturonate transport via diffusion (extracellular to periplasm) | D-Galacturonate [extracellular space] ⇌ D-Galacturonate [periplasm] | several | - | WP_091010849.1 | -
GLCRtex: D-glucarate transport via diffusion (extracellular to periplasm) | D-Glucarate [extracellular space] ⇌ D-Glucarate [periplasm] | several | - | - | -
GLCtex: Glucose transport via diffusion (extracellular to periplasm) | D-Glucose [extracellular space] ⇌ D-Glucose [periplasm] | several | - | WP_091008679.1 | -
GLCURtex: D-glucuronat transport via diffusion (extracellular to periplasm) | D-Glucuronate [extracellular space] ⇌ D-Glucuronate [periplasm] | several | - | WP_091010849.1 | -
GLNtex: L-glutamine transport via diffusion (extracellular to periplasm) | L-Glutamine [extracellular space] ⇌ L-Glutamine [periplasm] | several | - | - | -
GLUtex: L-glutamate transport via diffusion (extracellular to periplasm) | L-Glutamate [extracellular space] ⇌ L-Glutamate [periplasm] | several | - | WP_091008289.1 | -
GLYBtex: Glycine betaine transport via diffusion (extracellular to periplasm) | Glycine betaine [extracellular space] ⇌ Glycine betaine [periplasm] | several | - | - | -
GLYC2Ptex: Glycerol-2-phosphate transport via diffusion (extracellular to periplasm) | Glycerol 2-phosphate [extracellular space] ⇌ Glycerol 2-phosphate [periplasm] | several | - | - | -
GLYCAtex: D-glycerate transport via diffusion (extracellular to periplasm) | (R)-Glycerate [extracellular space] ⇌ (R)-Glycerate [periplasm] | several | - | - | -
GLYCtex: Glycerol transport via diffusion (extracellular to periplasm) | Glycerol [extracellular space] ⇌ Glycerol [periplasm] | several | - | WP_091010849.1 | -
GLYtex: Glycine transport via diffusion (extracellular to periplasm) | Glycine [extracellular space] ⇌ Glycine [periplasm] | several | - | WP_091008289.1 | -
H2Otex: H2O transport via diffusion (extracellular to periplasm) | H2O [extracellular space] ⇌ H2O [periplasm] | several | - | WP_091010849.1 or WP_091011488.1 (can also be spontaneous) | -
H2tex: Hydrogen transport via diffusion (extracellular to periplasm) | H2 [extracellular space] ⇌ H2 [periplasm] | several | - | WP_091010849.1 | -
Htex: Proton transport via diffusion (extracellular to periplasm) | H+ [extracellular space] ⇌ H+ [periplasm] | several | - | WP_091010849.1 | -
HYXNtex: Hypoxanthine transport via diffusion (extracellular to periplasm) | Hypoxanthine [extracellular space] ⇌ Hypoxanthine [periplasm] | several | - | WP_091010849.1 | -
ICITtex: Citrate transport via diffusion extracellular to periplasm | Isocitrate [extracellular space] ⇌ Isocitrate [periplasm] | several | - | - | -
ILEtex: L-isoleucine transport via diffusion (extracellular to periplasm) | L-Isoleucine [extracellular space] ⇌ L-Isoleucine [periplasm] | several | - | WP_091010849.1 | -
INDOLEtex: Indole transport via diffusion (extracellular to periplasm) | Indole [extracellular space] ⇌ Indole [periplasm] | several | - | - | -
ISETACtex: Isethionate transport via diffusion (extracellular to periplasm) | Isethionic acid [extracellular space] ⇌ Isethionic acid [periplasm] | several | - | WP_091010849.1 | -
Ktex: Potassium transport via diffusion (extracellular to periplasm) | Potassium [extracellular space] ⇌ Potassium [periplasm] | several | - | WP_091010849.1 | -
LEUtex: L-leucine transport via diffusion (extracellular to periplasm) | L-Leucine [extracellular space] ⇌ L-Leucine [periplasm] | several | - | WP_091010849.1 | -
L_LACtex: L-lactate transport via diffusion (extracellular to periplasm) | L-Lactate [extracellular space] ⇌ L-Lactate [periplasm] | several | - | - | -
LYStex: L-lysine transport via diffusion (extracellular to periplasm) | L-Lysine [extracellular space] ⇌ L-Lysine [periplasm] | several | - | WP_091010849.1 | -
MALDtex: D-Malate transport via diffusion (extracellular to periplasm) | D-Malate [extracellular space] ⇌ D-Malate [periplasm] | several | - | - | -
MALtex: Malate transport via diffusion (extracellular to periplasm) | L-Malate [extracellular space] ⇌ L-Malate [periplasm] | several | - | - | -
MEOHtex: Methanol transport via diffusion (extracellular to periplasm) | Methanol [extracellular space] ⇌ Methanol [periplasm] | several | - | WP_091010849.1 | -
MG2tex: Magnesium (Mg+2) transport via diffusion (extracellular to periplasm) | Magnesium [extracellular space] ⇌ Magnesium [periplasm] | several | - | WP_091010849.1 | -
MNtex: Manganese (Mn+2) transport via diffusion (extracellular to periplasm) | Mn2+ [extracellular space] ⇌ Mn2+ [periplasm] | several | - | WP_091010849.1 | -
MOBDtex: Molybdate transport via diffusion (extracellular to periplasm) | Molybdate [extracellular space] ⇌ Molybdate [periplasm] | several | - | WP_091010849.1 | -
MSO3tex: Methanesulfonate transport via diffusion (extracellular to periplasm) | Methanesulfonate [extracellular space] ⇌ Methanesulfonate [periplasm] | several | - | WP_091010849.1 | -
NAtex: Sodium transport via diffusion (extracellular to periplasm) | Sodium [extracellular space] ⇌ Sodium [periplasm] | several | - | WP_091010849.1 | -
NH4tex: Ammonia transport via diffusion (extracellular to periplasm) | Ammonium [extracellular space] ⇌ Ammonium [periplasm] | several | - | WP_091010849.1 (can also be spontaneous) | -
NI2tex: Nickel transport via diffusion (extracellular to periplasm) | Nickel [extracellular space] ⇌ Nickel [periplasm] | several | - | WP_091010849.1 | -
NO2tex: Nitrite transport via diffusion (extracellular to periplasm) | Nitrite [extracellular space] ⇌ Nitrite [periplasm] | several | - | WP_091010849.1 | -
NO3tex: Nitrate transport via diffusion (extracellular to periplasm) | Nitrate [extracellular space] ⇌ Nitrate [periplasm] | several | - | WP_091010849.1 | -
OAAtex: Oxaloacetate transport via diffusion extracellular to periplasm | Oxaloacetate [extracellular space] ⇌ Oxaloacetate [periplasm] | several | 5.3.2.2 | - | -
OCTAtex: Octanoate transport via diffusion (extracellular to periplasm) | Octanoate (n-C8:0) [extracellular space] ⇌ Octanoate (n-C8:0) [periplasm] | several | - | - | -
ORNtex: Ornithine transport via diffusion (extracellular to periplasm) | Ornithine [extracellular space] ⇌ Ornithine [periplasm] | several | - | - | -
OROTtex: Orotate transport via diffusion (extracellular to periplasm) | Orotate [extracellular space] ⇌ Orotate [periplasm] | several | - | - | -
PHEtex: L-phenylalanine transport via diffusion (extracellular to periplasm) | L-Phenylalanine [extracellular space] ⇌ L-Phenylalanine [periplasm] | several | - | - | -
PItex: Phosphate transport via diffusion (extracellular to periplasm) | Phosphate [extracellular space] ⇌ Phosphate [periplasm] | several | - | WP_091010849.1 | -
PPAtex: Propionate transport via diffusion | Propionate (n-C3:0) [extracellular space] ⇌ Propionate (n-C3:0) [periplasm] | several | - | WP_091010849.1 | -
PPPNtex: 3-phenylpropionate transport via diffusion (extracellular to periplasm) | Phenylpropanoate [extracellular space] ⇌ Phenylpropanoate [periplasm] | several | - | - | -
PROGLYtex: L-Prolinylglycine transport via diffusion (extracellular to periplasm) | L-Prolinylglycine [extracellular space] ⇌ L-Prolinylglycine [periplasm] | several | - | - | -
PTRCtex: Putrescine transport via diffusion (extracellular to periplasm) | Putrescine [extracellular space] ⇌ Putrescine [periplasm] | several | - | - | -
PYRtex: Pyruvate transport via diffusion (extracellular to periplasm) | Pyruvate [extracellular space] ⇌ Pyruvate [periplasm] | several | - | WP_091010849.1 | -
RAFFtex: Raffinose transport transport via diffusion extracellular to periplasm | Raffinose [extracellular space] ⇌ Raffinose [periplasm] | several | - | WP_091017101.1 | -
RIBtex: Ribose transport via diffusion (extracellular to periplasm) | D-Ribose [extracellular space] ⇌ D-Ribose [periplasm] | several | - | - | -
SKMtex: Shikimate transport via diffusion (extracellular to periplasm) | Shikimate [extracellular space] ⇌ Shikimate [periplasm] | several | - | - | -
SO3tex: Sulfite transport via diffusion (extracellular to periplasm) | Sulfite [extracellular space] ⇌ Sulfite [periplasm] | several | - | WP_091010849.1 | -
SO4tex: Sulfate transport via diffusion (extracellular to periplasm) | Sulfate [extracellular space] ⇌ Sulfate [periplasm] | several | - | WP_091010849.1 | -
SPMDtex: Spermidine transport via diffusion (extracellular to periplasm) | Spermidine [extracellular space] ⇌ Spermidine [periplasm] | several | - | - | -
SUCCtex: Succinate transport via diffusion (extracellular to periplasm) | Succinate [extracellular space] ⇌ Succinate [periplasm] | several | - | - | -
SULFACtex: Sulfoaceate transport via diffusion (extracellular to periplasm) | Sulfoacetate [extracellular space] ⇌ Sulfoacetate [periplasm] | several | - | WP_091010849.1 | -
TAURtex: Taurine transport via diffusion (extracellular to periplasm) | Taurine [extracellular space] ⇌ Taurine [periplasm] | several | - | WP_091010849.1 | -
TREtex: Trehalose transport via diffusion (extracellular to periplasm) | Trehalose [extracellular space] ⇌ Trehalose [periplasm] | several | - | - | -
TRPtex: L-tryptophan transport via diffusion (extracellular to periplasm) | L-Tryptophan [extracellular space] ⇌ L-Tryptophan [periplasm] | several | - | - | -
TSULtex: Thiosulfate transport via diffusion (extracellular to periplasm) | Thiosulfate [extracellular space] ⇌ Thiosulfate [periplasm] | several | - | WP_091010849.1 | -
URAtex: Uracil transport via diffusion (extracellular to periplasm) | Uracil [extracellular space] ⇌ Uracil [periplasm] | several | - | - | -
VALtex: L-valine transport via diffusion (extracellular to periplasm) | L-Valine [extracellular space] ⇌ L-Valine [periplasm] | several | - | WP_091010849.1 | -
XYLtex: D-xylose transport via diffusion (extracellular to periplasm) | D-Xylose [extracellular space] ⇌ D-Xylose [periplasm] | several | - | - | -
Zn2tex: Zinc (Zn+2) transport via diffusion (extracellular to periplasm) | Zinc [extracellular space] ⇌ Zinc [periplasm] | several | - | WP_091010849.1 | -

Genes: WP_091017101.1, WP_091010849.1, WP_091008679.1, WP_091008289.1, WP_091011488.1